Organism: Levilactobacillus bambusae. Proteins placed by automatic annotation (unreviewed entries).

Sub-pathway: phenylpyruvate from prephenate
Step 1 of 1: prephenate dehydratase (EC 4.2.1.51). Genes: DCM90_09820 (A0A2V1MVX8)
  prephenate + H(+) = 3-phenylpyruvate + CO2 + H2O [RHEA:21648]

Pathway: L-phenylalanine biosynthesis (amino-acid biosynthesis) in Levilactobacillus bambusae.
